Organism: Canis lupus familiaris

Receptors in cell-cell communication lists:
1. ALCAM (CD166 antigen (Fragment)): listed by ConnectomeDB2025; inferred from the human pair; PMID 20876211
2. ITGA3: listed by ConnectomeDB2025; inferred from the human pair; PMID 10852818
3. ITGA6: listed by ConnectomeDB2025; inferred from the human pair; PMID 10852818
4. ITGB1: listed by ConnectomeDB2025; inferred from the human pair; PMID 10852818
5. PDPN (Podoplanin): listed by ConnectomeDB2025; inferred from the human pair; PMID 19268462

Ligand: LGALS8